# Base excision repair - Chryseotalea sp. WA131a
KEGG pathway chrw03410
Organism: Chryseotalea sp. WA131a (Prokaryotes > Bacteria > Bacteroidota > Chryseotalea)
Genes are placed on KEGG's reference pathway by orthology. The organism may not use every step.
Only part of this genome's gene assignments is listed here.
Class: Genetic Information Processing > Replication and repair

## Genes
xth (KA713_06675): exodeoxyribonuclease III [K01142; EC 3.1.11.2]
KA713_15230: DNA-3-methyladenine glycosylase I [K01246; EC 3.2.2.20]
KA713_20320: DNA-3-methyladenine glycosylase I [K01246; EC 3.2.2.20]
ligA (KA713_07320): DNA ligase (NAD+) [K01972; EC 6.5.1.2]
polA (KA713_15555): DNA polymerase I [K02335; EC 2.7.7.7]
mutY (KA713_14545): A/G-specific adenine glycosylase [K03575; EC 3.2.2.31]
recJ (KA713_16595): single-stranded-DNA-specific exonuclease [K07462; EC 3.1.-.-]
nth (KA713_20005): endonuclease III [K10773; EC 3.2.2.-, 4.2.99.18]
